FMN biosynthesis in Actinobacillus delphinicola

Class: Cofactor biosynthesis. Proteins placed by automatic annotation (unreviewed entries).

Sub-pathway: FMN from riboflavin (ATP route)
Step 1 of 1: riboflavin kinase (EC 2.7.1.26); FAD synthase (EC 2.7.7.2). Genes: ribF (NCTC12871_01451, A0A448TVK7)
  riboflavin + ATP = FMN + ADP + H(+) [RHEA:14357]
  FMN + ATP + H(+) = FAD + diphosphate [RHEA:17237]
